Campylobacter jejuni CJ677CC542

Carbohydrate-active enzymes of this genome, by CAZy family (locus or protein name [GenBank protein]).
Taxonomy ID: 197
Lineage: cellular organisms; Bacteria; Pseudomonadati; Campylobacterota; Epsilonproteobacteria; Campylobacterales; Campylobacteraceae; Campylobacter
Glycoside Hydrolases (GH) in 3 proteins; GlycosylTransferases (GT) in 24 proteins; Carbohydrate Esterases (CE) in 1 proteins; Carbohydrate-Binding Modules (CBM) in 2 proteins

GH23
  RC48_03230 [ALW11908.1]
GH23+CBM50
  RC48_06065 [ALW11448.1]
GHnc
  RC48_07265 [ALW11671.1]
GT2
  RC48_04765 [ALW11205.1]
  RC48_04695 [ALW11192.1]
  RC48_06845 [ALW11593.1]
  RC48_04660 [ALW11185.1]
  RC48_04730 [ALW11198.1]
GT2+CBM47
  RC48_06830 [ALW11590.1]
GT4
  RC48_04655 [ALW11184.1]
  RC48_04645 [ALW11182.1]
  RC48_04665 [ALW11186.1]
GT9
  RC48_04770 [ALW11206.1]
  RC48_04685 [ALW11190.1]
GT19
  RC48_01080 [ALW10543.1]
GT25
  RC48_04750 [ALW11202.1]
GT28
  RC48_04230 [ALW11102.1]
GT30
  RC48_02195 [ALW10749.1]
GT51
  RC48_06685 [ALW11567.1]
GT66
  RC48_04650 [ALW11183.1]
GT82
  RC48_04745 [ALW11201.1]
GT107+GT107
  RC48_05950 [ALW11427.1]
GT119
  RC48_05435 [ALW11334.1]
  RC48_04225 [ALW11101.1]
GTnc
  RC48_05545 [ALW11352.1]
  RC48_06850 [ALW11594.1]
  RC48_04755 [ALW11203.1]
CE11
  RC48_00055 [ALW10360.1]